A KEGG organism pathway
Organism: Rhinopithecus bieti (black snub-nosed monkey) (Eukaryotes > Animals > Mammals > Primates)
Genes are placed on KEGG's reference pathway by orthology. The organism may not use every step.

## Reaction sequence 1
1. beta-D-Glucose 6-phosphate => D-Glucono-1,5-lactone 6-phosphate. beta-D-Glucose 6-phosphate + NADP+ <=> D-Glucono-1,5-lactone 6-phosphate + NADPH + H+ (R02736, EC 1.1.1.363, 1.1.1.49). Catalysed by glucose-6-phosphate 1-dehydrogenase: G6PD (108518782); hexose-6-phosphate dehydrogenase: H6PD (108517948). Alternatively: beta-D-Glucose 6-phosphate + NAD+ <=> D-Glucono-1,5-lactone 6-phosphate + NADH + H+ (R10907, EC 1.1.1.363). Catalysed by glucose-6-phosphate 1-dehydrogenase: G6PD.
2. D-Glucono-1,5-lactone 6-phosphate => 6-Phospho-D-gluconate. D-Glucono-1,5-lactone 6-phosphate + H2O <=> 6-Phospho-D-gluconate (R02035, EC 3.1.1.31). Catalysed by 6-phosphogluconolactonase: PGLS (108534282); hexose-6-phosphate dehydrogenase: H6PD.
3. 6-Phospho-D-gluconate => D-Ribulose 5-phosphate. 6-Phospho-D-gluconate + NADP+ <=> D-Ribulose 5-phosphate + CO2 + NADPH + H+ (R01528, EC 1.1.1.44). Catalysed by 6-phosphogluconate dehydrogenase: 108539343. Alternatively: 6-Phospho-D-gluconate + NAD+ <=> D-Ribulose 5-phosphate + CO2 + NADH + H+ (R10221, EC 1.1.1.343). Catalysed by 6-phosphogluconate dehydrogenase: 108539343.
4. D-Ribulose 5-phosphate <=> D-Xylulose 5-phosphate (R01529, EC 5.1.3.1). Catalysed by ribulose-phosphate 3-epimerase: RPE (108540348).
5. From the product of step 3: D-Ribulose 5-phosphate <=> D-Ribose 5-phosphate. D-Ribose 5-phosphate <=> D-Ribulose 5-phosphate (R01056, EC 5.3.1.6). Catalysed by ribose 5-phosphate isomerase A: RPIA (108519053).
6. D-Ribose 5-phosphate + D-Xylulose 5-phosphate <=> Sedoheptulose 7-phosphate + D-Glyceraldehyde 3-phosphate. Sedoheptulose 7-phosphate + D-Glyceraldehyde 3-phosphate <=> D-Ribose 5-phosphate + D-Xylulose 5-phosphate (R01641, EC 2.2.1.1). Catalysed by transketolase: TKT (108515195), TKTL2 (108530878), TKTL1 (108535916).
7. Sedoheptulose 7-phosphate + D-Glyceraldehyde 3-phosphate <=> D-Erythrose 4-phosphate + D-Fructose 6-phosphate (R08575, EC 2.2.1.2). Catalysed by transaldolase: TALDO1 (108513003).
8. D-Erythrose 4-phosphate + D-Xylulose 5-phosphate <=> D-Fructose 6-phosphate + D-Glyceraldehyde 3-phosphate. D-Fructose 6-phosphate + D-Glyceraldehyde 3-phosphate <=> D-Erythrose 4-phosphate + D-Xylulose 5-phosphate (R01067, EC 2.2.1.1). Catalysed by transketolase: TKT, TKTL2, TKTL1.
9. D-Fructose 6-phosphate <=> alpha-D-Glucose 6-phosphate. alpha-D-Glucose 6-phosphate <=> D-Fructose 6-phosphate (R13199, EC 5.3.1.9). Catalysed by glucose-6-phosphate isomerase: GPI (108512583).
10. alpha-D-Glucose 6-phosphate <=> beta-D-Glucose 6-phosphate (R02739, EC 5.3.1.9). Catalysed by glucose-6-phosphate isomerase: GPI.

## Further reactions
* D-Fructose 6-phosphate => D-Fructose 1,6-bisphosphate. ATP + D-Fructose 6-phosphate <=> ADP + D-Fructose 1,6-bisphosphate (R00756, EC 2.7.1.11). Catalysed by 6-phosphofructokinase 1: PFKM (108515952), 108520497, 108528963, PFKL (108539794).
* D-Fructose 1,6-bisphosphate <=> D-Glyceraldehyde 3-phosphate. D-Fructose 1,6-bisphosphate <=> Glycerone phosphate + D-Glyceraldehyde 3-phosphate (R01068, EC 4.1.2.13). Catalysed by fructose-bisphosphate aldolase, class I: 108513258, 108514598, ALDOB (108537171), ALDOC (108539927).
* D-Ribose 5-phosphate <=> 5-Phospho-alpha-D-ribose 1-diphosphate. ATP + D-Ribose 5-phosphate <=> AMP + 5-Phospho-alpha-D-ribose 1-diphosphate (R01049, EC 2.7.6.1). Catalysed by ribose-phosphate pyrophosphokinase: PRPS1 (108520086), 108536807, PRPS1L1 (108540825).
* D-Fructose 1,6-bisphosphate => D-Fructose 6-phosphate. D-Fructose 1,6-bisphosphate + H2O <=> D-Fructose 6-phosphate + Orthophosphate (R00762, EC 3.1.3.11). Catalysed by fructose-1,6-bisphosphatase I: FBP1 (108529297), FBP2 (108529298).
* alpha-D-Glucose 6-phosphate <=> beta-D-Fructose 6-phosphate (R02740, EC 5.3.1.9). Catalysed by glucose-6-phosphate isomerase: GPI.
* D-Gluconic acid => 6-Phospho-D-gluconate. ATP + D-Gluconic acid <=> ADP + 6-Phospho-D-gluconate (R01737, EC 2.7.1.12). Catalysed by gluconokinase: IDNK (108529849).
* D-Glycerate => 2-Phospho-D-glycerate. D-Glycerate + ATP <=> 2-Phospho-D-glycerate + ADP (R08572, EC 2.7.1.165). Catalysed by glycerate 2-kinase: GLYCTK (108522338).
* D-Glucono-1,5-lactone => D-Gluconic acid. D-Glucono-1,5-lactone + H2O <=> D-Gluconic acid (R01519, EC 3.1.1.17). Catalysed by gluconolactonase: RGN (108522718).
* D-Ribose <=> D-Ribose 5-phosphate. ATP + D-Ribose <=> ADP + D-Ribose 5-phosphate (R01051, EC 2.7.1.15). Catalysed by ribokinase: RBKS (108532736).
* alpha-D-Ribose 1-phosphate <=> D-Ribose 5-phosphate (R01057, EC 5.4.2.2, 5.4.2.7). Catalysed by phosphoglucomutase: PGM1 (108532891); phosphoglucomutase / phosphopentomutase: PGM2 (108536765).
* Sedoheptulose => Sedoheptulose 7-phosphate. ATP + Sedoheptulose <=> ADP + Sedoheptulose 7-phosphate (R01844, EC 2.7.1.14). Catalysed by sedoheptulokinase: SHPK (108523096).
* 2-Deoxy-D-ribose 1-phosphate <=> 2-Deoxy-D-ribose 5-phosphate (R02749, EC 5.4.2.7). Catalysed by phosphoglucomutase / phosphopentomutase: PGM2.
* 2-Deoxy-D-ribose 5-phosphate <=> D-Glyceraldehyde 3-phosphate. 2-Deoxy-D-ribose 5-phosphate <=> D-Glyceraldehyde 3-phosphate + Acetaldehyde (R01066, EC 4.1.2.4). Catalysed by deoxyribose-phosphate aldolase: DERA (108530734).
* Deoxyribose <=> 2-Deoxy-D-ribose 5-phosphate. 2-Deoxy-D-ribose 5-phosphate + ADP <=> Deoxyribose + ATP (R02750, EC 2.7.1.15). Catalysed by ribokinase: RBKS.

This pathway is Pentose phosphate pathway - Rhinopithecus bieti (black snub-nosed monkey).
KEGG pathway rbb00030
Class: Metabolism > Carbohydrate metabolism

## Modules complete in this genome
* Pentose phosphate pathway (Pentose phosphate cycle) (M00004)
* PRPP biosynthesis, ribose-5P => PRPP (M00005)
* Pentose phosphate pathway, oxidative phase, glucose-6P => ribulose-5P (M00006)
* Pentose phosphate pathway, non-oxidative phase, fructose-6P => ribose-5P (M00007)
